One subsystem of EMBL GEMs Aidingimonas halophila DSM 19219, a genome-scale metabolic model of Aidingimonas halophila DSM 19219: 5 reactions and 5 genes.
The model file names no subsystems; reactions are grouped by the subsystem or pathway that their identifiers have in BiGG, VMH, KEGG or MetaCyc, so a group may be only a fragment of its pathway.

- L-Alanine + H2O + NAD+ -> H+ + NADH + Ammonium + Pyruvate in the cytosol. L-alanine dehydrogenase (EC 1.4.1.1), encoded by WP_092568502.1.
- L-Aspartate 4-semialdehyde + H+ + NADPH + Putrescine -> H2O + NADP+ + Carboxyspermidine in the cytosol. Carboxyspermidine dehydrogenase (EC 1.5.1.43), encoded by WP_092569121.1.
- H+ + Carboxyspermidine -> CO2 + Spermidine in the cytosol. Carboxynorspermidine decarboxylase (EC 4.1.1.96), encoded by WP_092569122.1.
- N2-Acetyl-L-ornithine + L-Glutamate <-> N-Acetyl-L-glutamate + Ornithine in the cytosol. Ornithine transacetylase (EC 2.3.1.35), encoded by WP_092567573.1.
- L-Homoserine + O-Phospho-L-serine -> O-Phospho-L-homoserine + L-Serine in the cytosol. Phosphoserine:homoserine phosphotransferase, encoded by WP_092567825.1.

Subsystem: Amino Acid Metabolism